Butanoate metabolism in Baia soyae

Class: Lipid metabolism. Proteins placed by automatic annotation (unreviewed entries).

Other members. Genes: EDD57_10836 (A0A4R2RY04)
